# Virion - Hepatitis viruses - Equus caballus (horse)
KEGG pathway ecb03272
Organism: Equus caballus (horse) (Eukaryotes > Animals > Mammals > Perissodactyla)
The steps and any description are KEGG's general ones. This genome's genes are matched to them by orthology.
Class: Genetic Information Processing > Information processing in viruses

Genes
* DPP4 (100061124): dipeptidyl peptidase 4 isoform X2 [K01278; EC 3.4.14.5]
* EGFR (100067755): epidermal growth factor receptor isoform X1 [K04361; EC 2.7.10.1]
* CLDN10 (100050509): claudin-10 [K06087]
* CLDN14 (100051767): claudin-14 [K06087]
* CLDN18 (100053444): claudin-18 isoform X1 [K06087]
* CLDN8 (100053505): claudin-8 [K06087]
* CLDN17 (100053552): claudin-17 [K06087]
* CLDN19 (100053591): claudin-19 [K06087]
* CLDN2 (100054776): claudin-2 isoform X1 [K06087]
* CLDN11 (100057644): claudin-11 [K06087]
* CLDN24 (100058890): putative claudin-24 [K06087]
* LOC100058927 (100058927): claudin-22 [K06087]
* CLDN15 (100059555): claudin-15 [K06087]
* CLDN1 (100059811): claudin-1 [K06087]
* CLDN3 (100059922): claudin-3 [K06087]
* CLDN4 (100059948): claudin-4 [K06087]
* CLDN12 (100060361): claudin-12 [K06087]
* CLDN23 (100063403): claudin-23 [K06087]
* CLDN9 (100065810): claudin-9 [K06087]
* CLDN6 (100065839): claudin-6 [K06087]
* CLDN16 (100068635): LOW QUALITY PROTEIN: claudin-16 [K06087]
* CLDN25 (100070727): putative claudin-25 [K06087]
* CLDN7 (100072960): claudin-7 [K06087]
* CLDN34 (100630336): claudin-34 [K06087]
* CLDN20 (100630753): LOW QUALITY PROTEIN: claudin-20 [K06087]
* CLDN5 (102149057): claudin-5 [K06087]
* 111767408: claudin-18 isoform X1 [K06087]
* 111772209: claudin-18 isoform X1 [K06087]
* OCLN (100073306): occludin isoform X1 [K06088]
* HSPG2 (100071701): basement membrane-specific heparan sulfate proteoglycan core protein isoform X1 [K06255]
* CD9 (100059512): CD9 antigen [K06460]
* CD63 (100051450): CD63 antigen [K06497]
* CD81 (100060480): CD81 antigen [K06508]
* LAMP2 (100061837): lysosome-associated membrane glycoprotein 2 isoform X3 [K06528]
* LAMP1 (100067211): lysosome-associated membrane glycoprotein 1 [K06528]
* EPCAM (100053148): epithelial cell adhesion molecule isoform X1 [K06737]
* TSG101 (100057099): tumor susceptibility gene 101 protein [K12183]
* CHMP4A (100051233): LOW QUALITY PROTEIN: charged multivesicular body protein 4a [K12194]
* CHMP4B (100069227): charged multivesicular body protein 4b [K12194]
* VPS4B (100051010): vacuolar protein sorting-associated protein 4B [K12196]
* VPS4A (100067034): vacuolar protein sorting-associated protein 4A isoform X1 [K12196]
* CHMP1A (100052260): charged multivesicular body protein 1a [K12197]
* 100071734: charged multivesicular body protein 1b-2 [K12197]
* CHMP1B (102149828): charged multivesicular body protein 1b [K12197]
* PDCD6IP (100050741): programmed cell death 6-interacting protein isoform X2 [K12200]
* LDLR (100057389): low-density lipoprotein receptor [K12473]
* SCARB1 (100061529): scavenger receptor class B member 1 isoform X1 [K13885]
* SLC10A1 (100064290): sodium/bile acid cotransporter [K14341]
* CHMP7 (100053928): charged multivesicular body protein 7 isoform X2 [K15053]
* IST1 (100146422): IST1 homolog isoform X1 [K19476]
* TGOLN2 (100067403): trans-Golgi network integral membrane protein [K27870]
